Biotin biosynthesis in Actinidia chinensis var. chinensis

Class: Cofactor biosynthesis. Proteins placed by automatic annotation (unreviewed entries).

Other members. Genes: CEY00_Acc08964 (A0A2R6R959)
